Organism: Clostridium intestinale URNW. Proteins placed by automatic annotation (unreviewed entries).

Sub-pathway: FAD from FMN
Step 1 of 1: FAD synthase (EC 2.7.7.2); riboflavin kinase (EC 2.7.1.26). Genes: CINTURNW_2099 (U2NNB7)
  FMN + ATP + H(+) = FAD + diphosphate [RHEA:17237]
  riboflavin + ATP = FMN + ADP + H(+) [RHEA:14357]

Pathway: FAD biosynthesis (cofactor biosynthesis) in Clostridium intestinale URNW.
